AGORA2 Pyramidobacter piscolens W5455: Thiamine metabolism
Organism: Pyramidobacter piscolens W5455
10 reactions and 10 genes.
Reactions are grouped by the subsystem they have in other AGORA2 strains.

1. 4-amino-5-hydroxymethyl-2-methylpyrimidine synthetase
   5-amino-1-(5-phospho-D-ribosyl)imidazole + H2O => 4-Amino-5-hydroxymethyl-2-methylpyrimidine + glycolaldehyde + 0.5 O2 + phosphate  (cytoplasm)
   Genes: g.1034.peg.1091

2. hydroxymethylpyrimidine kinase (ATP), EC 2.7.1.49
   4-Amino-5-hydroxymethyl-2-methylpyrimidine + ATP => 4-Amino-2-methyl-5-phosphomethylpyrimidine + ADP + H+  (cytoplasm)
   Genes: 352165.3.peg.1596

3. phosphomethylpyrimidine kinase, EC 2.7.4.7
   4-Amino-2-methyl-5-phosphomethylpyrimidine + ATP => 2-Methyl-4-amino-5-hydroxymethylpyrimidine diphosphate + ADP  (cytoplasm)
   Genes: 352165.3.1596_18.peg

4. thiamine-phosphate diphosphorylase, EC 2.5.1.3
   2-Methyl-4-amino-5-hydroxymethylpyrimidine diphosphate + 4-Methyl-5-(2-phosphoethyl)-thiazole + H+ => Diphosphate + Thiamin monophosphate  (cytoplasm)
   Genes: 352165.3.peg.1595

5. Thiamine-phosphate diphosphorylase
   2-Methyl-4-amino-5-hydroxymethylpyrimidine diphosphate + 4-Methyl-5-[2-(phosphonooxy)ethyl]-1,3-thiazole-2-carboxylate + 2 H+ <=> CO2 + Diphosphate + Thiamin monophosphate  (cytoplasm)
   Genes: 352165.3.1595_5.peg

6. 4-amino-2-methyl-5-phosphomethylpyrimidine synthetase
   5-amino-1-(5-phospho-D-ribosyl)imidazole + H2O + NAD+ => 4-Amino-2-methyl-5-phosphomethylpyrimidine + 2 Formate + 3 H+ + NADH  (cytoplasm)
   Genes: 352165.3.peg.33

7. 4-amino-2-methyl-5-phosphomethylpyrimidine synthetase
   5-amino-1-(5-phospho-D-ribosyl)imidazole + S-Adenosyl-L-methionine => 4-Amino-2-methyl-5-phosphomethylpyrimidine + carbon monoxide + 5-Deoxyadenosine + Formate + 2 H+ + L-methionine  (cytoplasm)
   Genes: 352165.3.33_16.peg

8. hydroxyethylthiazole kinase, EC 2.7.1.50
   4-Methyl-5-(2-hydroxyethyl)-thiazole + ATP => 4-Methyl-5-(2-phosphoethyl)-thiazole + ADP + H+  (cytoplasm)
   Genes: g.1034.peg.1712

9. thiazole phosphate synthesis
   ATP + L-cysteine + 1-deoxy-D-xylulose 5-phosphate + L-tyrosine => 4-Hydroxy-benzyl alcohol + 4-Methyl-5-(2-phosphoethyl)-thiazole + L-alanine + AMP + CO2 + H2O + H+ + Diphosphate  (cytoplasm)
   Genes: unknown genes and g.1034.peg.2108 and unknown genes

10. Thiamin Pyrophosphokinase (Ec 2.7.6.2)
   ATP + Thiamin => AMP + H+ + Thiamine diphosphate  (cytoplasm)
   Genes: g.1034.peg.72